RNA processing > messenger ribonucleoparticle (mRNP) export > TREX-2 mRNP trafficking complex > scaffold component GANP/SAC3
Setaria viridis, MapMan bin assignment (PLAZA 5.0)

Identifier: 16.10.2.1
Parent bin: RNA processing > messenger ribonucleoparticle (mRNP) export > TREX-2 mRNP trafficking complex

Genes assigned to this bin (4):
LOC117849822, Sevir.5G378175, LOC117846468, LOC117836407
